Organism: Helianthus annuus
Source: SunflowerCyc enzyme list, placed on PMN pathways by enzyme name (computationally predicted pathway/genome database)

Reaction steps:
1. UDP-α-D-glucose + trans-cinnamate => UDP + trans-cinnamoyl-β-D-glucoside (EC 2.4.1.177)
   enzyme: trans-cinnamate glucosyltransferase, encoded by HanXRQChr04g0101611, HanXRQChr15g0488811, HanXRQChr10g0301641, HanXRQChr10g0301791

Genes (4): HanXRQChr04g0101611, HanXRQChr15g0488811, HanXRQChr10g0301641, HanXRQChr10g0301791

Pathway name: cinnamate esters biosynthesis

Identifier: PWY-5968
Pathway class: Cinnamate Biosynthesis
Evidence in the reference record: computational

Summary (from the reference record of this pathway):
Fragaria x ananassa fruits accumulate cinnamoyl glucose esters during fruit ripening. These esters may be the precursors of the extensive secondary metabolites that contribute to aroma and flavor of the fully ripe fruits. These glucosides either serves as storage compounds, activated intermediates or as bioactive defense compounds [PMID 17323078]. In Vanilla planifolia cultures, the induction of UDP-glc;trans cinnamic acid glucosyl-transferase happens after 24 hours after being elicited with kinetin [PMID 16668858]. trans-cinnamoyl-β-D-glucoside is an intermediate in the chlorogenic acid biosynthesis of Ipomoea batatas [PMID 6231280].
